Amino acid metabolism > biosynthesis > aspartate family > asparagine > asparagine aminotransaminase
Vanilla planifolia, MapMan bin assignment (PLAZA 5.0)

Identifier: 4.1.2.1.3
Parent bin: Amino acid metabolism > biosynthesis > aspartate family > asparagine

Genes assigned to this bin (1):
- HPP92_001014
